# beta-Lactam resistance - Rickettsia monacensis
KEGG pathway rmc01501
Organism: Rickettsia monacensis (Prokaryotes > Bacteria > Alphaproteobacteria > Rickettsia)
Derived from the reference map by orthology, which does not show that the pathway is active here.
Class: Human Diseases > Drug resistance: antimicrobial

The beta-lactam antibiotics are the most widely used group of antibiotics, which exert their effect by interfering with the structural crosslinking of peptidoglycans in bacterial cell walls. Over the past decades, a rapid increase in the number of beta-lactam-resistant clinical isolates is observed. Bacterial resistance to beta-lactam antibiotics can be achieved by any of the following strategies: producing inactivating enzymes called beta-lactamases, altering the beta-lactam targets of penicillin-binding proteins (PBPs), reducing transport of beta-lactams into the periplasmic space via changes in porins, and using the mechanisms for exclusion of beta-lactams by way of efflux pumps. Resistance may result from intrinsic properties of organisms, through gene mutations, and through plasmid- and transposon-specified genes.

## Interactions and regulation (reference wiring, genes placed by orthology)
* beta-Lactam antibiotics inhibits mrcA, spoVD, ftsI and bepC.
* beta-Lactam antibiotics indirectly activates RMONA_06425 [ampG]/RMONA_06235 [ampG].

## Genes
* RMONA_06425: muropeptide transporter [K08218]
* RMONA_06235: muropeptide transporter [K08218]
* bepC (RMONA_03825): Outer membrane efflux protein BepC precursor [K12340]
* mrcA (RMONA_01225): Penicillin-binding protein 1A [K05366; EC 2.4.99.28, 3.4.16.4]
* spoVD (RMONA_06095): Stage V sporulation protein D [K05515; EC 3.4.16.4]
* ftsI (RMONA_06085): Peptidoglycan synthase FtsI [K03587; EC 3.4.16.4]
